Organism: Jatropha curcas
Source: PlantRegMap
Method: promoter scan with the factor's binding motif, no further support

Genes with the motif in their promoter (1508):
Jcr4S00001.260, Jcr4S00001.50, Jcr4S00001.60, Jcr4S00001.80, Jcr4S00003.230, Jcr4S00004.340, Jcr4S00006.290, Jcr4S00009.60, Jcr4S00017.90, Jcr4S00019.90, Jcr4S00021.120, Jcr4S00021.230, Jcr4S00022.110, Jcr4S00030.160, Jcr4S00033.140, Jcr4S00037.270, Jcr4S00039.70, Jcr4S00040.20, Jcr4S00043.90, Jcr4S00048.40, Jcr4S00049.20, Jcr4S00050.20, Jcr4S00053.150, Jcr4S00053.80, Jcr4S00057.290,
Jcr4S00057.60, Jcr4S00061.170, Jcr4S00061.40, Jcr4S00061.90, Jcr4S00064.150, Jcr4S00064.20, Jcr4S00064.80, Jcr4S00071.130, Jcr4S00071.190, Jcr4S00074.70, Jcr4S00075.140, Jcr4S00086.50, Jcr4S00089.110, Jcr4S00093.150, Jcr4S00095.30, Jcr4S00095.40, Jcr4S00098.70, Jcr4S00101.10, Jcr4S00105.80, Jcr4S00111.130, Jcr4S00115.60, Jcr4S00146.150, Jcr4S00153.100, Jcr4S00168.80, Jcr4S00169.100,
Jcr4S00170.70, Jcr4S00173.10, Jcr4S00177.200, Jcr4S00181.20, Jcr4S00203.10, Jcr4S00205.120, Jcr4S00206.60, Jcr4S00208.40, Jcr4S00215.70, Jcr4S00216.50, Jcr4S00218.10, Jcr4S00221.20, Jcr4S00226.110, Jcr4S00227.70, Jcr4S00233.200, Jcr4S00233.40, Jcr4S00235.90, Jcr4S00241.50, Jcr4S00243.90, Jcr4S00247.20, Jcr4S00247.40, Jcr4S00258.40, Jcr4S00266.80, Jcr4S00270.40, Jcr4S00279.80,
Jcr4S00293.40, Jcr4S00297.10, Jcr4S00299.60, Jcr4S00300.40, Jcr4S00318.40, Jcr4S00329.10, Jcr4S00331.60, Jcr4S00331.70, Jcr4S00334.30, Jcr4S00345.160, Jcr4S00346.50, Jcr4S00348.100, Jcr4S00353.30, Jcr4S00364.80, Jcr4S00366.20, Jcr4S00367.60, Jcr4S00368.20, Jcr4S00389.10, Jcr4S00395.50, Jcr4S00410.60, Jcr4S00425.120, Jcr4S00429.40, Jcr4S00433.110, Jcr4S00433.120, Jcr4S00452.20,
Jcr4S00452.80, Jcr4S00456.10, Jcr4S00460.80, Jcr4S00468.40, Jcr4S00482.20, Jcr4S00487.20, Jcr4S00493.20, Jcr4S00494.60, Jcr4S00496.10, Jcr4S00528.10, Jcr4S00528.60, Jcr4S00529.30, Jcr4S00535.10, Jcr4S00537.60, Jcr4S00543.120, Jcr4S00584.40, Jcr4S00585.10, Jcr4S00591.130, Jcr4S00596.30, Jcr4S00603.40, Jcr4S00604.20, Jcr4S00606.40, Jcr4S00620.60, Jcr4S00625.10, Jcr4S00628.20,
Jcr4S00629.70, Jcr4S00639.40, Jcr4S00645.20, Jcr4S00655.30, Jcr4S00661.50, Jcr4S00663.10, Jcr4S00667.70, Jcr4S00674.30, Jcr4S00676.20, Jcr4S00685.70, Jcr4S00700.90, Jcr4S00711.80, Jcr4S00712.150, Jcr4S00712.60, Jcr4S00712.90, Jcr4S00713.20, Jcr4S00719.40, Jcr4S00732.10, Jcr4S00735.80, Jcr4S00740.10, Jcr4S00747.30, Jcr4S00761.10, Jcr4S00767.10, Jcr4S00779.20, Jcr4S00800.10,
Jcr4S00803.60, Jcr4S00824.20, Jcr4S00836.30, Jcr4S00841.40, Jcr4S00843.40, Jcr4S00843.80, Jcr4S00858.10, Jcr4S00863.50, Jcr4S00865.60, Jcr4S00901.20, Jcr4S00907.40, Jcr4S00909.80, Jcr4S00919.30, Jcr4S00920.30, Jcr4S00937.70, Jcr4S00949.10, Jcr4S00971.100, Jcr4S00992.40, Jcr4S01000.30, Jcr4S01000.50, Jcr4S01001.20, Jcr4S01008.30, Jcr4S01015.130, Jcr4S01022.10, Jcr4S01029.50,
Jcr4S01040.40, Jcr4S01058.20, Jcr4S01059.10, Jcr4S01060.40, Jcr4S01094.30, Jcr4S01095.10, Jcr4S01104.40, Jcr4S01114.40, Jcr4S01121.120, Jcr4S01121.90, Jcr4S01146.50, Jcr4S01146.80, Jcr4S01155.20, Jcr4S01175.60, Jcr4S01176.10, Jcr4S01180.80, Jcr4S01192.30, Jcr4S01196.90, Jcr4S01197.20, Jcr4S01199.30, Jcr4S01202.70, Jcr4S01215.110, Jcr4S01215.60, Jcr4S01218.10, Jcr4S01233.10,
Jcr4S01237.50, Jcr4S01249.20, Jcr4S01250.20, Jcr4S01268.10, Jcr4S01292.30, Jcr4S01295.40, Jcr4S01313.20, Jcr4S01315.30, Jcr4S01315.40, Jcr4S01319.20, Jcr4S01322.40, Jcr4S01327.40, Jcr4S01334.60, Jcr4S01337.50, Jcr4S01338.80, Jcr4S01344.60, Jcr4S01345.30, Jcr4S01347.20, Jcr4S01376.30, Jcr4S01379.50, Jcr4S01391.80, Jcr4S01409.20, Jcr4S01426.60, Jcr4S01436.60, Jcr4S01447.10,
Jcr4S01460.40, Jcr4S01479.40, Jcr4S01492.40, Jcr4S01494.10, Jcr4S01515.10, Jcr4S01515.80, Jcr4S01519.100, Jcr4S01526.60, Jcr4S01534.30, Jcr4S01536.40, Jcr4S01556.80, Jcr4S01598.90, Jcr4S01601.10, Jcr4S01614.40, Jcr4S01626.30, Jcr4S01628.40, Jcr4S01646.20, Jcr4S01658.10, Jcr4S01664.50, Jcr4S01675.20, Jcr4S01679.70, Jcr4S01703.20, Jcr4S01704.20, Jcr4S01705.30, Jcr4S01713.10,
Jcr4S01716.50, Jcr4S01718.30, Jcr4S01728.10, Jcr4S01747.80, Jcr4S01750.20, Jcr4S01758.50, Jcr4S01776.20, Jcr4S01779.40, Jcr4S01790.30, Jcr4S01799.40, Jcr4S01813.50, Jcr4S01841.20, Jcr4S01876.70, Jcr4S01877.30, Jcr4S01879.50, Jcr4S01883.20, Jcr4S01884.90, Jcr4S01890.10, Jcr4S01898.10, Jcr4S01904.80, Jcr4S01905.90, Jcr4S01910.40, Jcr4S01930.60, Jcr4S01936.10, Jcr4S01944.10,
Jcr4S01947.30, Jcr4S01947.40, Jcr4S01950.30, Jcr4S01978.20, Jcr4S01994.10, Jcr4S01994.30, Jcr4S02007.20, Jcr4S02007.50, Jcr4S02015.20, Jcr4S02030.10, Jcr4S02046.20, Jcr4S02052.10, Jcr4S02057.10, Jcr4S02059.20, Jcr4S02066.50, Jcr4S02071.50, Jcr4S02083.30, Jcr4S02092.30, Jcr4S02104.30, Jcr4S02105.10, Jcr4S02119.50, Jcr4S02120.10, Jcr4S02126.40, Jcr4S02142.10, Jcr4S02171.30,
Jcr4S02184.10, Jcr4S02187.10, Jcr4S02188.10, Jcr4S02226.10, Jcr4S02245.90, Jcr4S02275.40, Jcr4S02288.10, Jcr4S02290.60, Jcr4S02302.20, Jcr4S02303.10, Jcr4S02306.50, Jcr4S02308.50, Jcr4S02309.50, Jcr4S02309.60, Jcr4S02325.80, Jcr4S02338.30, Jcr4S02360.40, Jcr4S02361.40, Jcr4S02388.40, Jcr4S02394.40, Jcr4S02404.10, Jcr4S02405.40, Jcr4S02429.10, Jcr4S02434.40, Jcr4S02449.20,
Jcr4S02466.10, Jcr4S02479.10, Jcr4S02485.10, Jcr4S02488.40, Jcr4S02502.40, Jcr4S02510.30, Jcr4S02525.40, Jcr4S02526.10, Jcr4S02538.20, Jcr4S02539.80, Jcr4S02542.60, Jcr4S02564.10, Jcr4S02564.20, Jcr4S02583.10, Jcr4S02598.20, Jcr4S02605.40, Jcr4S02640.50, Jcr4S02640.60, Jcr4S02652.70, Jcr4S02655.30, Jcr4S02671.10, Jcr4S02712.30, Jcr4S02713.50, Jcr4S02759.40, Jcr4S02766.20,
Jcr4S02786.30, Jcr4S02798.10, Jcr4S02799.30, Jcr4S02819.30, Jcr4S02823.20, Jcr4S02828.30, Jcr4S02829.80, Jcr4S02834.20, Jcr4S02838.60, Jcr4S02840.20, Jcr4S02849.20, Jcr4S02879.40, Jcr4S02879.70, Jcr4S02884.70, Jcr4S02917.20, Jcr4S02955.10, Jcr4S02967.30, Jcr4S02982.20, Jcr4S03001.10, Jcr4S03007.30, Jcr4S03021.40, Jcr4S03029.10, Jcr4S03039.40, Jcr4S03040.30, Jcr4S03043.40,
Jcr4S03059.10, Jcr4S03071.20, Jcr4S03072.30, Jcr4S03132.30, Jcr4S03155.10, Jcr4S03199.50, Jcr4S03310.10, Jcr4S03311.30, Jcr4S03318.30, Jcr4S03384.30, Jcr4S03384.60, Jcr4S03388.10, Jcr4S03388.50, Jcr4S03406.20, Jcr4S03406.40, Jcr4S03406.60, Jcr4S03422.30, Jcr4S03432.20, Jcr4S03437.20, Jcr4S03456.10, Jcr4S03456.40, Jcr4S03458.50, Jcr4S03467.20, Jcr4S03483.10, Jcr4S03490.40,
Jcr4S03493.80, Jcr4S03496.20, Jcr4S03505.20, Jcr4S03513.60, Jcr4S03518.20, Jcr4S03522.50, Jcr4S03530.50, Jcr4S03545.10, Jcr4S03546.50, Jcr4S03576.60, Jcr4S03582.30, Jcr4S03585.20, Jcr4S03621.10, Jcr4S03632.20, Jcr4S03645.10, Jcr4S03657.40, Jcr4S03694.10, Jcr4S03694.50, Jcr4S03711.10, Jcr4S03726.10, Jcr4S03741.40, Jcr4S03743.20, Jcr4S03745.10, Jcr4S03751.10, Jcr4S03762.60,
Jcr4S03772.30, Jcr4S03782.10, Jcr4S03826.10, Jcr4S03837.30, Jcr4S03844.30, Jcr4S03845.30, Jcr4S03847.60, Jcr4S03850.40, Jcr4S03854.20, Jcr4S03867.30, Jcr4S03869.10, Jcr4S03870.30, Jcr4S03874.20, Jcr4S03884.10, Jcr4S03885.50, Jcr4S03934.10, Jcr4S03941.30, Jcr4S03942.10, Jcr4S03952.30, Jcr4S04019.40, Jcr4S04028.40, Jcr4S04039.20, Jcr4S04048.20, Jcr4S04052.50, Jcr4S04058.40,
Jcr4S04085.30, Jcr4S04091.10, Jcr4S04097.20, Jcr4S04118.10, Jcr4S04122.10, Jcr4S04140.10, Jcr4S04166.50, Jcr4S04175.20, Jcr4S04194.20, Jcr4S04208.20, Jcr4S04215.40, Jcr4S04230.30, Jcr4S04241.70, Jcr4S04255.50, Jcr4S04285.50, Jcr4S04324.10, Jcr4S04354.40, Jcr4S04381.10, Jcr4S04389.10, Jcr4S04389.60, Jcr4S04402.20, Jcr4S04405.30, Jcr4S04408.40, Jcr4S04418.20, Jcr4S04435.30,
Jcr4S04474.30, Jcr4S04479.10, Jcr4S04488.40, Jcr4S04504.10, Jcr4S04536.20, Jcr4S04557.10, Jcr4S04566.10, Jcr4S04574.20, Jcr4S04579.20, Jcr4S04595.20, Jcr4S04603.30, Jcr4S04644.40, Jcr4S04761.20, Jcr4S04778.30, Jcr4S04779.20, Jcr4S04780.10, Jcr4S04784.30, Jcr4S04787.10, Jcr4S04792.20, Jcr4S04792.30, Jcr4S04800.20, Jcr4S04805.20, Jcr4S04809.10, Jcr4S04827.10, Jcr4S04902.30,
Jcr4S04902.50, Jcr4S04913.30, Jcr4S04918.10, Jcr4S04918.20, Jcr4S04936.40, Jcr4S04941.10, Jcr4S04946.30, Jcr4S04975.20, Jcr4S04992.20, Jcr4S05024.20, Jcr4S05030.20, Jcr4S05093.20, Jcr4S05126.20, Jcr4S05145.10, Jcr4S05150.20, Jcr4S05167.30, Jcr4S05226.30, Jcr4S05228.30, Jcr4S05230.10, Jcr4S05270.10, Jcr4S05272.10, Jcr4S05273.30, Jcr4S05283.30, Jcr4S05285.40, Jcr4S05286.10,
Jcr4S05342.60, Jcr4S05374.10, Jcr4S05381.10, Jcr4S05439.20, Jcr4S05446.20, Jcr4S05466.10, Jcr4S05466.40, Jcr4S05471.30, Jcr4S05489.30, Jcr4S05501.20, Jcr4S05512.20, Jcr4S05522.30, Jcr4S05522.50, Jcr4S05523.40, Jcr4S05557.60, Jcr4S05567.30, Jcr4S05574.10, Jcr4S05579.10, Jcr4S05584.80, Jcr4S05595.10, Jcr4S05602.30, Jcr4S05604.10, Jcr4S05604.30, Jcr4S05611.30, Jcr4S05622.40,
Jcr4S05628.20, Jcr4S05641.20, Jcr4S05643.30, Jcr4S05745.10, Jcr4S05768.10, Jcr4S05789.10, Jcr4S05794.10, Jcr4S05799.20, Jcr4S05813.40, Jcr4S05814.20, Jcr4S05817.10, Jcr4S05821.20, Jcr4S05866.20, Jcr4S05895.10, Jcr4S05899.30, Jcr4S05907.30, Jcr4S05955.20, Jcr4S05956.10, Jcr4S05976.50, Jcr4S06023.20, Jcr4S06034.70, Jcr4S06042.10, Jcr4S06085.10, Jcr4S06087.20, Jcr4S06101.30,
Jcr4S06106.30, Jcr4S06148.40, Jcr4S06167.20, Jcr4S06175.30, Jcr4S06200.10, Jcr4S06206.20, Jcr4S06256.40, Jcr4S06285.30, Jcr4S06286.10, Jcr4S06291.10, Jcr4S06308.60, Jcr4S06311.50, Jcr4S06318.10, Jcr4S06321.10, Jcr4S06321.30, Jcr4S06326.10, Jcr4S06338.10, Jcr4S06344.20, Jcr4S06348.10, Jcr4S06351.30, Jcr4S06352.10, Jcr4S06373.20, Jcr4S06387.20, Jcr4S06389.10, Jcr4S06390.10,
Jcr4S06517.10, Jcr4S06536.20, Jcr4S06558.20, Jcr4S06562.30, Jcr4S06564.30, Jcr4S06638.10, Jcr4S06650.10, Jcr4S06658.10, Jcr4S06690.40, Jcr4S06703.50, Jcr4S06728.10, Jcr4S06736.30, Jcr4S06751.20, Jcr4S06752.30, Jcr4S06763.20, Jcr4S06790.20, Jcr4S06810.10, Jcr4S06826.10, Jcr4S06849.20, Jcr4S06854.10, Jcr4S06861.10, Jcr4S06916.20, Jcr4S06929.10, Jcr4S06936.30, Jcr4S06987.20,
Jcr4S06990.10, Jcr4S07043.10, Jcr4S07053.10, Jcr4S07071.10, Jcr4S07077.20, Jcr4S07099.10, Jcr4S07101.10, Jcr4S07122.20, Jcr4S07126.30, Jcr4S07140.10, Jcr4S07173.30, Jcr4S07174.30, Jcr4S07175.60, Jcr4S07188.20, Jcr4S07202.20, Jcr4S07222.10, Jcr4S07232.40, Jcr4S07257.50, Jcr4S07260.40, Jcr4S07264.10, Jcr4S07274.20, Jcr4S07278.50, Jcr4S07297.40, Jcr4S07299.20, Jcr4S07321.10,
Jcr4S07451.10, Jcr4S07467.10, Jcr4S07490.20, Jcr4S07529.20, Jcr4S07562.10, Jcr4S07621.10, Jcr4S07636.10, Jcr4S07648.10, Jcr4S07666.10, Jcr4S07682.50, Jcr4S07689.20, Jcr4S07694.30, Jcr4S07743.20, Jcr4S07807.20, Jcr4S07823.10, Jcr4S07838.20, Jcr4S07841.10, Jcr4S07883.30, Jcr4S07918.10, Jcr4S07967.50, Jcr4S07974.20, Jcr4S08001.10, Jcr4S08015.10, Jcr4S08031.30, Jcr4S08031.50,
Jcr4S08048.10, Jcr4S08072.20, Jcr4S08080.10, Jcr4S08093.30, Jcr4S08115.10, Jcr4S08142.10, Jcr4S08143.10, Jcr4S08144.10, Jcr4S08174.10, Jcr4S08176.10, Jcr4S08183.30, Jcr4S08183.90, Jcr4S08185.40, Jcr4S08196.10, Jcr4S08203.40, Jcr4S08207.20, Jcr4S08222.30, Jcr4S08229.10, Jcr4S08230.20, Jcr4S08238.10, Jcr4S08246.20, Jcr4S08249.20, Jcr4S08273.10, Jcr4S08275.40, Jcr4S08295.10,
Jcr4S08322.20, Jcr4S08338.30, Jcr4S08338.40, Jcr4S08352.20, Jcr4S08355.40, Jcr4S08356.10, Jcr4S08357.20, Jcr4S08368.10, Jcr4S08403.10, Jcr4S08403.20, Jcr4S08406.10, Jcr4S08421.10, Jcr4S08468.10, Jcr4S08520.30, Jcr4S08562.10, Jcr4S08573.40, Jcr4S08661.10, Jcr4S08712.10, Jcr4S08738.30, Jcr4S08847.10, Jcr4S08875.10, Jcr4S08963.50, Jcr4S09008.20, Jcr4S09058.10, Jcr4S09063.10,
Jcr4S09065.10, Jcr4S09076.20, Jcr4S09099.20, Jcr4S09117.10, Jcr4S09141.10, Jcr4S09151.30, Jcr4S09155.10, Jcr4S09169.30, Jcr4S09201.10, Jcr4S09265.10, Jcr4S09279.30, Jcr4S09316.10, Jcr4S09318.30, Jcr4S09334.10, Jcr4S09337.10, Jcr4S09348.50, Jcr4S09353.10, Jcr4S09363.20, Jcr4S09369.10, Jcr4S09376.30, Jcr4S09377.20, Jcr4S09381.10, Jcr4S09386.20, Jcr4S09449.10, Jcr4S09463.20,
Jcr4S09509.30, Jcr4S09514.10, Jcr4S09551.20, Jcr4S09554.40, Jcr4S09573.40, Jcr4S09584.20, Jcr4S09590.30, Jcr4S09608.10, Jcr4S09621.30, Jcr4S09622.30, Jcr4S09622.50, Jcr4S09623.10, Jcr4S09631.20, Jcr4S09646.30, Jcr4S09652.30, Jcr4S09670.30, Jcr4S09686.40, Jcr4S09689.20, Jcr4S09695.10, Jcr4S09695.20, Jcr4S09703.20, Jcr4S09718.10, Jcr4S09722.30, Jcr4S09752.10, Jcr4S09752.20,
Jcr4S09755.30, Jcr4S09755.50, Jcr4S09755.70, Jcr4S09756.70, Jcr4S09759.30, Jcr4S09783.10, Jcr4S09787.20, Jcr4S09791.10, Jcr4S09791.40, Jcr4S09806.20, Jcr4S09843.20, Jcr4S09855.10, Jcr4S09855.20, Jcr4S09855.70, Jcr4S09864.40, Jcr4S09866.10, Jcr4S09873.30, Jcr4S09928.10, Jcr4S10021.10, Jcr4S10040.10, Jcr4S10068.10, Jcr4S10068.20, Jcr4S10090.10, Jcr4S10091.10, Jcr4S10100.20,
Jcr4S10112.40, Jcr4S10129.10, Jcr4S10138.10, Jcr4S10198.10, Jcr4S10214.10, Jcr4S10266.10, Jcr4S10293.10, Jcr4S10317.30, Jcr4S10334.10, Jcr4S10357.10, Jcr4S10363.10, Jcr4S10383.10, Jcr4S10394.10, Jcr4S10403.20, Jcr4S10418.10, Jcr4S10448.10, Jcr4S10456.20, Jcr4S10459.10, Jcr4S10497.20, Jcr4S10509.40, Jcr4S10524.20, Jcr4S10620.10, Jcr4S10642.10, Jcr4S10661.20, Jcr4S10662.20,
Jcr4S10665.10, Jcr4S10691.10, Jcr4S10791.10, Jcr4S10844.20, Jcr4S10885.20, Jcr4S10924.10, Jcr4S10969.20, Jcr4S10981.30, Jcr4S10984.20, Jcr4S10988.30, Jcr4S10996.30, Jcr4S11022.20, Jcr4S11042.50, Jcr4S11045.10, Jcr4S11055.60, Jcr4S11059.20, Jcr4S11145.40, Jcr4S11166.10, Jcr4S11184.30, Jcr4S11220.10, Jcr4S11268.20, Jcr4S11277.10, Jcr4S11281.20, Jcr4S11376.10, Jcr4S11402.40,
Jcr4S11410.40, Jcr4S11420.20, Jcr4S11440.10, Jcr4S11459.30, Jcr4S11491.30, Jcr4S11509.70, Jcr4S11522.20, Jcr4S11523.20, Jcr4S11523.30, Jcr4S11529.30, Jcr4S11539.20, Jcr4S11542.10, Jcr4S11547.10, Jcr4S11551.40, Jcr4S11558.20, Jcr4S11591.50, Jcr4S11596.30, Jcr4S11606.40, Jcr4S11610.20, Jcr4S11668.10, Jcr4S11679.10, Jcr4S11747.10, Jcr4S11767.20, Jcr4S11883.10, Jcr4S11883.40,
Jcr4S11905.10, Jcr4S11963.20, Jcr4S11969.10, Jcr4S11972.20, Jcr4S12050.10, Jcr4S12088.10, Jcr4S12118.10, Jcr4S12189.10, Jcr4S12250.10, Jcr4S12267.10, Jcr4S12296.10, Jcr4S12301.10, Jcr4S12304.20, Jcr4S12395.10, Jcr4S12440.20, Jcr4S12465.10, Jcr4S12523.20, Jcr4S12530.10, Jcr4S12558.10, Jcr4S12558.20, Jcr4S12559.30, Jcr4S12633.30, Jcr4S12634.10, Jcr4S12652.20, Jcr4S12710.10,
Jcr4S12756.20, Jcr4S12790.10, Jcr4S12796.10, Jcr4S12834.10, Jcr4S12835.10, Jcr4S12867.10, Jcr4S12876.20, Jcr4S12959.20, Jcr4S12974.30, Jcr4S13025.10, Jcr4S13055.10, Jcr4S13063.10, Jcr4S13063.50, Jcr4S13065.20, Jcr4S13095.10, Jcr4S13118.10, Jcr4S13141.20, Jcr4S13149.10, Jcr4S13171.20, Jcr4S13171.40, Jcr4S13186.10, Jcr4S13262.10, Jcr4S13280.10, Jcr4S13352.20, Jcr4S13361.10,
Jcr4S13369.10, Jcr4S13394.40, Jcr4S13410.30, Jcr4S13422.30, Jcr4S13423.10, Jcr4S13427.10, Jcr4S13448.10, Jcr4S13454.10, Jcr4S13501.40, Jcr4S13507.10, Jcr4S13527.10, Jcr4S13545.20, Jcr4S13567.10, Jcr4S13625.30, Jcr4S13649.10, Jcr4S13650.20, Jcr4S13681.10, Jcr4S13688.30, Jcr4S13696.20, Jcr4S13717.10, Jcr4S13728.20, Jcr4S13734.20, Jcr4S13743.20, Jcr4S13750.30, Jcr4S13767.10,
Jcr4S13775.10, Jcr4S13782.10, Jcr4S13783.20, Jcr4S13794.10, Jcr4S13811.20, Jcr4S13811.60, Jcr4S13815.20, Jcr4S13815.40, Jcr4S13815.60, Jcr4S13833.20, Jcr4S13870.20, Jcr4S13896.10, Jcr4S13905.40, Jcr4S13951.10, Jcr4S13954.20, Jcr4S13983.20, Jcr4S14030.10, Jcr4S14043.30, Jcr4S14146.40, Jcr4S14159.10, Jcr4S14175.20, Jcr4S14206.10, Jcr4S14348.20, Jcr4S14389.10, Jcr4S14397.10,
Jcr4S14447.20, Jcr4S14465.10, Jcr4S14471.10, Jcr4S14488.10, Jcr4S14520.30, Jcr4S14618.10, Jcr4S14683.10, Jcr4S14683.20, Jcr4S14864.20, Jcr4S14964.10, Jcr4S14995.10, Jcr4S15093.10, Jcr4S15316.10, Jcr4S15320.20, Jcr4S15345.10, Jcr4S15348.20, Jcr4S15422.10, Jcr4S15450.20, Jcr4S15457.10, Jcr4S15542.10, Jcr4S15543.20, Jcr4S15619.10, Jcr4S15638.10, Jcr4S15699.10, Jcr4S15813.10,
Jcr4S15813.20, Jcr4S15866.30, Jcr4S15876.30, Jcr4S15880.20, Jcr4S15885.10, Jcr4S15886.20, Jcr4S15894.10, Jcr4S15900.30, Jcr4S15918.10, Jcr4S15918.20, Jcr4S15920.20, Jcr4S15930.60, Jcr4S15942.30, Jcr4S15946.10, Jcr4S15949.30, Jcr4S15967.10, Jcr4S15973.10, Jcr4S16023.10, Jcr4S16027.10, Jcr4S16055.20, Jcr4S16088.10, Jcr4S16091.10, Jcr4S16099.20, Jcr4S16121.10, Jcr4S16160.10,
Jcr4S16165.10, Jcr4S16178.30, Jcr4S16191.10, Jcr4S16197.30, Jcr4S16233.10, Jcr4S16254.10, Jcr4S16264.10, Jcr4S16275.10, Jcr4S16280.10, Jcr4S16298.10, Jcr4S16342.30, Jcr4S16348.10, Jcr4S16350.10, Jcr4S16387.30, Jcr4S16404.20, Jcr4S16407.10, Jcr4S16408.20, Jcr4S16409.10, Jcr4S16457.30, Jcr4S16458.10, Jcr4S16478.10, Jcr4S16479.20, Jcr4S16492.10, Jcr4S16520.20, Jcr4S16525.10,
Jcr4S16560.50, Jcr4S16561.10, Jcr4S16571.10, Jcr4S16579.10, Jcr4S16585.10, Jcr4S16585.20, Jcr4S16593.10, Jcr4S16594.10, Jcr4S16607.10, Jcr4S16622.40, Jcr4S16626.10, Jcr4S16685.10, Jcr4S16705.10, Jcr4S16724.20, Jcr4S16788.20, Jcr4S16813.20, Jcr4S16818.10, Jcr4S16836.10, Jcr4S16838.10, Jcr4S16852.10, Jcr4S16861.10, Jcr4S16865.10, Jcr4S16871.10, Jcr4S16877.20, Jcr4S16879.20,
Jcr4S16892.20, Jcr4S16934.20, Jcr4S16959.20, Jcr4S16970.20, Jcr4S16976.10, Jcr4S16987.30, Jcr4S16995.20, Jcr4S17001.20, Jcr4S17027.20, Jcr4S17043.20, Jcr4S17057.10, Jcr4S17071.10, Jcr4S17109.10, Jcr4S17135.10, Jcr4S17136.10, Jcr4S17411.10, Jcr4S17566.10, Jcr4S17598.10, Jcr4S17846.10, Jcr4S17938.10, Jcr4S18126.20, Jcr4S18231.10, Jcr4S18378.30, Jcr4S18400.10, Jcr4S18434.10,
Jcr4S18537.10, Jcr4S18790.10, Jcr4S18938.10, Jcr4S18969.10, Jcr4S18982.10, Jcr4S19033.10, Jcr4S19035.10, Jcr4S19038.10, Jcr4S19049.20, Jcr4S19053.10, Jcr4S19144.10, Jcr4S19180.10, Jcr4S19214.20, Jcr4S19233.10, Jcr4S19239.20, Jcr4S19354.10, Jcr4S19386.10, Jcr4S19400.10, Jcr4S19432.20, Jcr4S19476.10, Jcr4S19481.10, Jcr4S19498.10, Jcr4S19519.20, Jcr4S19650.10, Jcr4S19673.10,
Jcr4S19684.20, Jcr4S19757.10, Jcr4S19759.10, Jcr4S19763.10, Jcr4S19789.20, Jcr4S19794.10, Jcr4S19796.10, Jcr4S19837.10, Jcr4S19855.10, Jcr4S19931.10, Jcr4S19961.10, Jcr4S19982.10, Jcr4S19997.10, Jcr4S20022.10, Jcr4S20033.10, Jcr4S20034.20, Jcr4S20056.10, Jcr4S20078.10, Jcr4S20108.20, Jcr4S20116.10, Jcr4S20141.10, Jcr4S20167.20, Jcr4S20173.10, Jcr4S20224.10, Jcr4S20229.20,
Jcr4S20231.20, Jcr4S20249.10, Jcr4S20253.20, Jcr4S20278.40, Jcr4S20279.20, Jcr4S20280.20, Jcr4S20305.20, Jcr4S20310.10, Jcr4S20312.20, Jcr4S20323.20, Jcr4S20378.10, Jcr4S20384.30, Jcr4S20413.10, Jcr4S20447.10, Jcr4S20461.10, Jcr4S20465.20, Jcr4S20472.10, Jcr4S20488.10, Jcr4S20511.10, Jcr4S20511.20, Jcr4S20513.10, Jcr4S20536.30, Jcr4S20542.10, Jcr4S20562.10, Jcr4S20607.20,
Jcr4S20687.10, Jcr4S20688.20, Jcr4S20704.10, Jcr4S20728.60, Jcr4S20733.20, Jcr4S20733.30, Jcr4S20745.20, Jcr4S20755.20, Jcr4S20773.20, Jcr4S20818.20, Jcr4S20876.10, Jcr4S20877.10, Jcr4S20880.20, Jcr4S20918.10, Jcr4S20925.20, Jcr4S20945.20, Jcr4S20988.10, Jcr4S21000.20, Jcr4S21017.20, Jcr4S21018.30, Jcr4S21021.40, Jcr4S21036.20, Jcr4S21091.10, Jcr4S21118.10, Jcr4S21136.10,
Jcr4S21168.30, Jcr4S21195.10, Jcr4S21249.10, Jcr4S21261.30, Jcr4S21275.40, Jcr4S21286.20, Jcr4S21330.20, Jcr4S21358.20, Jcr4S21398.20, Jcr4S21424.20, Jcr4S21433.10, Jcr4S21485.20, Jcr4S21493.20, Jcr4S21519.10, Jcr4S21527.10, Jcr4S21535.10, Jcr4S21550.20, Jcr4S21567.30, Jcr4S21575.20, Jcr4S21592.10, Jcr4S21624.10, Jcr4S21882.10, Jcr4S22004.10, Jcr4S22191.10, Jcr4S22732.10,
Jcr4S22812.10, Jcr4S22816.10, Jcr4S22892.10, Jcr4S23003.10, Jcr4S23196.10, Jcr4S23718.10, Jcr4S23757.10, Jcr4S23784.10, Jcr4S23835.10, Jcr4S24069.10, Jcr4S24207.10, Jcr4S24241.10, Jcr4S24459.10, Jcr4S24516.10, Jcr4S24546.20, Jcr4S24975.10, Jcr4S25041.10, Jcr4S25064.10, Jcr4S25235.10, Jcr4S25306.10, Jcr4S25319.10, Jcr4S25363.10, Jcr4S25374.10, Jcr4S25376.10, Jcr4S25407.10,
Jcr4S25486.10, Jcr4S25558.10, Jcr4S25657.10, Jcr4S25660.30, Jcr4S25788.20, Jcr4S25797.10, Jcr4S25838.10, Jcr4S25893.20, Jcr4S25952.10, Jcr4S25984.20, Jcr4S25990.10, Jcr4S26001.30, Jcr4S26003.20, Jcr4S26028.10, Jcr4S26082.20, Jcr4S26106.40, Jcr4S26109.10, Jcr4S26116.10, Jcr4S26150.10, Jcr4S26150.20, Jcr4S26227.20, Jcr4S26241.10, Jcr4S26259.10, Jcr4S26260.10, Jcr4S26262.10,
Jcr4S26362.20, Jcr4S26372.10, Jcr4S26418.10, Jcr4S26425.30, Jcr4S26478.20, Jcr4S26529.20, Jcr4S26547.10, Jcr4S26565.30, Jcr4S26612.20, Jcr4S26619.10, Jcr4S26630.20, Jcr4S26631.10, Jcr4S26634.10, Jcr4S26663.20, Jcr4S26666.10, Jcr4S26704.10, Jcr4S26709.10, Jcr4S26726.20, Jcr4S26734.20, Jcr4S26745.10, Jcr4S26762.20, Jcr4S26796.30, Jcr4S26802.20, Jcr4S26817.10, Jcr4S26841.20,
Jcr4S26855.10, Jcr4S26860.30, Jcr4S26865.10, Jcr4S26889.20, Jcr4S26899.10, Jcr4S26904.20, Jcr4S26918.10, Jcr4S26967.20, Jcr4S26999.20, Jcr4S27010.10, Jcr4S27024.10, Jcr4S27061.10, Jcr4S27071.10, Jcr4S27075.10, Jcr4S27075.30, Jcr4S27133.10, Jcr4S27146.30, Jcr4S27181.10, Jcr4S27205.20, Jcr4S27229.10, Jcr4S27265.10, Jcr4S27267.20, Jcr4S27268.30, Jcr4S27301.10, Jcr4S27302.20,
Jcr4S27370.10, Jcr4S27412.20, Jcr4S27434.10, Jcr4S27488.10, Jcr4S27521.10, Jcr4S27539.40, Jcr4S27563.10, Jcr4S27582.10, Jcr4S27618.10, Jcr4S27707.10, Jcr4S27709.10, Jcr4S27815.10, Jcr4S27862.40, Jcr4S27907.10, Jcr4S27981.10, Jcr4S27996.20, Jcr4S28039.10, Jcr4S28090.20, Jcr4S28160.20, Jcr4S28176.20, Jcr4S28177.20, Jcr4S28186.10, Jcr4S28272.10, Jcr4S28282.20, Jcr4S28299.40,
Jcr4S28320.10, Jcr4S28345.10, Jcr4S28359.20, Jcr4S28359.40, Jcr4S28363.40, Jcr4S28376.10, Jcr4S28389.10, Jcr4S28397.20, Jcr4S28411.10, Jcr4S28419.10, Jcr4S28422.30, Jcr4S28452.20, Jcr4S28459.10, Jcr4S28491.10, Jcr4S28518.10, Jcr4S28521.10, Jcr4S28536.30, Jcr4S28550.20, Jcr4S28562.10, Jcr4S28570.10, Jcr4S28571.10, Jcr4S28645.30, Jcr4S28652.30, Jcr4U28853.20, Jcr4U28860.20,
Jcr4U28862.10, Jcr4U28871.30, Jcr4U28875.10, Jcr4U28880.20, Jcr4U28896.20, Jcr4U28913.30, Jcr4U28928.10, Jcr4U28931.30, Jcr4U28946.10, Jcr4U28981.10, Jcr4U28990.30, Jcr4U29001.20, Jcr4U29002.30, Jcr4U29015.20, Jcr4U29030.30, Jcr4U29060.10, Jcr4U29105.10, Jcr4U29105.20, Jcr4U29106.10, Jcr4U29110.20, Jcr4U29118.10, Jcr4U29121.10, Jcr4U29131.10, Jcr4U29156.10, Jcr4U29169.10,
Jcr4U29181.10, Jcr4U29185.10, Jcr4U29205.20, Jcr4U29210.10, Jcr4U29221.20, Jcr4U29236.10, Jcr4U29267.10, Jcr4U29273.20, Jcr4U29313.10, Jcr4U29343.10, Jcr4U29344.10, Jcr4U29359.10, Jcr4U29360.10, Jcr4U29390.10, Jcr4U29391.20, Jcr4U29437.10, Jcr4U29486.10, Jcr4U29534.10, Jcr4U29579.10, Jcr4U29585.10, Jcr4U29639.10, Jcr4U29670.10, Jcr4U29697.10, Jcr4U29786.10, Jcr4U29859.10,
Jcr4U29861.10, Jcr4U29874.10, Jcr4U29883.30, Jcr4U29895.10, Jcr4U29910.20, Jcr4U29923.20, Jcr4U29927.30, Jcr4U29994.10, Jcr4U30100.10, Jcr4U30192.10, Jcr4U30253.10, Jcr4U30271.10, Jcr4U30278.10, Jcr4U30477.10, Jcr4U30500.20, Jcr4U30502.10, Jcr4U30518.10, Jcr4U30703.10, Jcr4U30708.10, Jcr4U30781.10, Jcr4U30799.10, Jcr4U30838.20, Jcr4U30879.10, Jcr4U30916.30, Jcr4U30926.10,
Jcr4U30940.10, Jcr4U30971.30, Jcr4U30976.10, Jcr4U31005.30, Jcr4U31023.10, Jcr4U31041.10, Jcr4U31053.10, Jcr4U31076.10, Jcr4U31081.30, Jcr4U31128.20, Jcr4U31181.20, Jcr4U31199.20, Jcr4U31269.10, Jcr4U31402.10, Jcr4U31434.10, Jcr4U31511.10, Jcr4U31520.10, Jcr4U31571.10, Jcr4U31587.10, Jcr4U31665.10, Jcr4U31731.20, Jcr4U31733.10, Jcr4U31840.10, Jcr4U31858.10, Jcr4U31872.10,
Jcr4U31926.10, Jcr4U32356.10, Jcr4U32365.10, Jcr4U32380.10, Jcr4U32420.10, Jcr4U32504.10, Jcr4U32714.10, Jcr4U32901.10, Jcr4U33016.10, Jcr4U33091.10, Jcr4U33113.10, Jcr4U33119.10, Jcr4U33166.10, Jcr4U33327.10, Jcr4U33379.10, Jcr4U33408.20, Jcr4U33487.10, Jcr4U33659.10, Jcr4U33884.10, Jcr4U33954.10, Jcr4U33996.10, Jcr4U34036.10, Jcr4U34676.10, Jcr4U35021.10, Jcr4U35155.10,
Jcr4U35321.10, Jcr4U35448.10, Jcr4U35732.10, Jcr4U35810.10, Jcr4U37128.10, Jcr4U37580.20, Jcr4U38898.10, Jcr4U38916.10

Regulon: Jcr4S01943.40 targets
